Organism: Tilletiopsis washingtonensis. Proteins placed by automatic annotation (unreviewed entries).

Other members. Genes: FA09DRAFT_338391 (A0A316ZB61), FA09DRAFT_330125 (A0A316ZCF9), FA09DRAFT_342727 (A0A316ZE97)

Pathway: oxidative phosphorylation (energy metabolism) in Tilletiopsis washingtonensis.
